A KEGG organism pathway
Organism: Gemella sanguinis (Prokaryotes > Bacteria > Bacilli > Gemella)
The steps and any description are KEGG's general ones. This genome's genes are matched to them by orthology.
Only part of this genome's gene assignments is listed here.

Reactions
  L-Asparagine => L-Aspartate. L-Asparagine + H2O <=> L-Aspartate + Ammonia (R00485, EC 3.5.1.1). Catalysed by L-asparaginase: FOC50_02750.

The pathway described above: Cyanoamino acid metabolism - Gemella sanguinis
KEGG pathway gsa00460
Class: Metabolism > Metabolism of other amino acids
